Glycolysis in secondary endosymbiont of Ctenarytaina eucalypti

Class: Carbohydrate degradation. Proteins placed by automatic annotation (unreviewed entries).

Sub-pathway: D-glyceraldehyde 3-phosphate and glycerone phosphate from D-glucose
Step 2 of 4: glucose-6-phosphate isomerase (EC 5.3.1.9). Genes: pgi (A359_05610, J3YS44)
  alpha-D-glucose 6-phosphate = beta-D-fructose 6-phosphate [RHEA:11816]
Step 3 of 4: 6-phosphofructokinase (EC 2.7.1.11). Genes: pfkA (A359_09560, J3TG33)
  beta-D-fructose 6-phosphate + ATP = beta-D-fructose 1,6-bisphosphate + ADP + H(+) [RHEA:16109]
Step 4 of 4: fructose-bisphosphate aldolase (EC 4.1.2.13). Genes: A359_06570 (J3YS84)
  beta-D-fructose 1,6-bisphosphate = D-glyceraldehyde 3-phosphate + dihydroxyacetone phosphate [RHEA:14729]

Sub-pathway: D-glyceraldehyde 3-phosphate from glycerone phosphate
Step 1 of 1: triose-phosphate isomerase (EC 5.3.1.1). Genes: tpiA (A359_07110, J3TXT7)
  D-glyceraldehyde 3-phosphate = dihydroxyacetone phosphate [RHEA:18585]

Sub-pathway: pyruvate from D-glyceraldehyde 3-phosphate
Step 2 of 5: phosphoglycerate kinase (EC 2.7.2.3). Genes: pgk (A359_06580, J3Z442)
  (2R)-3-phosphoglycerate + ATP = (2R)-3-phospho-glyceroyl phosphate + ADP [RHEA:14801]
Step 3 of 5: phosphoglycerate mutase (2,3-diphosphoglycerate-dependent) (EC 5.4.2.11); phosphoglycerate mutase (2,3-diphosphoglycerate-independent) (EC 5.4.2.12). Genes: gpmA (A359_02480, J3Z346)
  (2R)-2-phosphoglycerate = (2R)-3-phosphoglycerate [RHEA:15901]
Step 4 of 5: phosphopyruvate hydratase (EC 4.2.1.11). Genes: eno (A359_01540, J3TF02)
  (2R)-2-phosphoglycerate = phosphoenolpyruvate + H2O [RHEA:10164]
Step 5 of 5: pyruvate kinase (EC 2.7.1.40). Genes: A359_07850 (J3Z4D7)
  pyruvate + ATP = phosphoenolpyruvate + ADP + H(+) [RHEA:18157]
